Organism: Entamoeba invadens. Proteins placed by automatic annotation (unreviewed entries).

Member: triose-phosphate isomerase (EC 5.3.1.1). Genes: S0AXN3, S0B1B6, S0B441
  D-glyceraldehyde 3-phosphate = dihydroxyacetone phosphate [RHEA:18585]

Pathway: gluconeogenesis (carbohydrate biosynthesis) in Entamoeba invadens.
